# RNA processing > organelle machinery > RNA modification > C-to-U RNA editing > PPR-type RNA editing factor activities > RNA editing factor (MEF14)

Organism: Populus trichocarpa
Source: MapMan bin assignment (PLAZA 5.0)

Genes assigned to this bin (2):
- LOC7488600 (uncharacterized LOC7488600)
- LOC7462011 (uncharacterized LOC7462011)

Identifier: 16.11.3.3.4.12
Parent bin: RNA processing > organelle machinery > RNA modification > C-to-U RNA editing > PPR-type RNA editing factor activities
